EMBL GEMs Marinobacter santoriniensis NKSG1: Lipids
Organism: Marinobacter santoriniensis NKSG1
5 reactions and 2 genes.
The model file names no subsystems; reactions are grouped by the subsystem or pathway that their identifiers have in BiGG, VMH, KEGG or MetaCyc, so a group may be only a fragment of its pathway.

- Acetyl-CoA + Decanoyl CoA <-> 3-Oxododecanoyl-CoA + Coenzyme A in the cytosol. Acetyl CoA C acyltransferase  decanoyl CoA (EC 2.3.1.16), encoded by WP_008939919.1.
- Acetyl-CoA + Dodecanoyl CoA n C120CoA <-> 3-Oxotetradecanoyl-CoA + Coenzyme A in the cytosol. Acetyl CoA C acyltransferase  dodecanoyl CoA, encoded by WP_008939919.1.
- O2 + 2 2-Methylbutanoyl-CoA -> 2 H2O + 2 Trans-2-Methylbut-2-enoyl-CoA in the cytosol. Acyl CoA dehydrogenase  2 methylbutnoyl CoA (EC 1.3.99.2), encoded by WP_008937531.1.
- Nicotinamide adenine dinucleotide + Decanoyl CoA <-> Trans-Dec-2-enoyl-CoA + H+ + Nicotinamide adenine dinucleotide - reduced in the cytosol. Acyl CoA dehydrogenase  decanoyl CoA (EC 1.1.1, 1.3.99.3), encoded by WP_008937531.1.
- Nicotinamide adenine dinucleotide + Dodecanoyl CoA n C120CoA <-> H+ + Nicotinamide adenine dinucleotide - reduced + Trans Dodec 2 enoyl CoA in the cytosol. Acyl CoA dehydrogenase  dodecanoyl CoA, encoded by WP_008937531.1.

Genes: WP_008939919.1, WP_008937531.1